# Efferocytosis - Ancylobacter sp. TS-1
KEGG pathway anc04148
Organism: Ancylobacter sp. TS-1 (Prokaryotes > Bacteria > Alphaproteobacteria > Ancylobacter)
Genes are placed on KEGG's reference pathway by orthology. The organism may not use every step.
Class: Cellular Processes > Transport and catabolism

Genes
  GBB76_13545: ornithine decarboxylase [K01581; EC 4.1.1.17]
  petA (GBB76_07135): ubiquinol-cytochrome c reductase iron-sulfur subunit [K00411; EC 7.1.1.8]
